One subsystem of 158841.3 (emmamglass/ProbioticsAndWomensHealth), a genome-scale metabolic model of Leminorella richardii: 15 reactions and 13 genes.
The model file names no subsystems; reactions are grouped by the subsystem or pathway that their identifiers have in BiGG, VMH, KEGG or MetaCyc, so a group may be only a fragment of its pathway.
Identifiers like lri:NCTC12151_00555 are KEGG genes, often of other species, which seem to stand in for this genome's matching genes.

- 5-Formyltetrahydrofolate + H+ => 5-10-Methenyltetrahydrofolate + H2O in the cytosol. RXN-6321 (EC 2.1.2.10), encoded by lri:NCTC12151_00555 or age:AA314_08926.
- H+ + 10-Formyltetrahydrofolate <=> H2O + 5-10-Methenyltetrahydrofolate in the cytosol. Methenyltetrahydrofolate Cyclohydrolase (EC 3.5.4.9), encoded by lri:NCTC12151_02281.
- NADPH + 5-10-Methenyltetrahydrofolate <=> NADP + 5-10-Methylenetetrahydrofolate in the cytosol. Methylenetetrahydrofolate Dehydrogenase (Nadp+) (EC 1.5.1.5), encoded by lri:NCTC12151_02281.
- NADH + H+ + 5-10-Methylenetetrahydrofolate <=> 5-Methyltetrahydrofolate + NAD in the cytosol. 5-Methyltetrahydrofolate:Nad+ Oxidoreductase (EC 1.5.1.20), encoded by lri:NCTC12151_00110.
- NADPH + H+ + 5-10-Methylenetetrahydrofolate <=> NADP + 5-Methyltetrahydrofolate in the cytosol. 5,10-methylenetetrahydrofolate reductase (FADH)-(NADP) (EC 1.5.1.20), encoded by lri:NCTC12151_00110.
- 2 H+ + Tetrahydrofolate + N-Formyl-GAR <=> H2O + 5-10-Methenyltetrahydrofolate + GAR in the cytosol. N2-Formyl-N1-(5-phospho-D-ribosyl)glycinamide formyltransferase (EC 2.1.2.2), encoded by lri:NCTC12151_00967.
- ATP + 5-Formyltetrahydrofolate => ADP + Phosphate + 5-10-Methenyltetrahydrofolate in the cytosol. 5-Formyltetrahydrofolate Cyclo-Ligase (EC 6.3.3.2), encoded by lri:NCTC12151_00547 or lpil:LIP_0154.
- ATP + Formate + Tetrahydrofolate <=> ADP + Phosphate + 10-Formyltetrahydrofolate in the cytosol. Formate--Tetrahydrofolate Ligase (EC 6.3.4.3), encoded by lri:NCTC12151_01890.
- L-Methionyl-tRNA + 10-Formyltetrahydrofolate <=> N-Formylmethionyl-tRNA + H+ + Tetrahydrofolate in the cytosol. 10-Formyltetrahydrofolate:L-methionyl-tRNA N-formyltransferase (EC 2.1.2.9), encoded by lri:NCTC12151_00392 or eat:EAT1b_2867 or srg:XF24_00311.
- Folate + 2 NADPH + 2 H+ <=> 2 NADP + Tetrahydrofolate in the cytosol. 5,6,7,8-Tetrahydrofolate:Nadp+ Oxidoreductase (EC 1.5.1.3), encoded by this:HZT40_08735 or lri:NCTC12151_02653.
- NADP + Tetrahydrofolate <=> NADPH + H+ + Dihydrofolate in the cytosol. 5,6,7,8-tetrahydrofolate:NADP+ oxidoreductase (EC 1.5.1.3), encoded by this:HZT40_08735 or lri:NCTC12151_02653.
- NAD + Dihydrofolate <=> NADH + H+ + Folate in the cytosol. Dihydrofolate:NAD+ oxidoreductase (EC 1.5.1.3), encoded by this:HZT40_08735 or lri:NCTC12151_02653.
- 2 NAD + Tetrahydrofolate <=> 2 NADH + 2 H+ + Folate in the cytosol. 5,6,7,8-Tetrahydrofolate:NAD+ oxidoreductase (EC 1.5.1.3), encoded by this:HZT40_08735 or lri:NCTC12151_02653.
- NADP + Dihydrofolate <=> NADPH + H+ + Folate in the cytosol. Dihydrofolate:NADP+ oxidoreductase (EC 1.5.1.3), encoded by this:HZT40_08735 or lri:NCTC12151_02653.
- NADH + H+ + Dihydrofolate <=> NAD + Tetrahydrofolate in the cytosol. 5,6,7,8-Tetrahydrofolate:NAD+ oxidoreductase (EC 1.5.1.3), encoded by this:HZT40_08735 or lri:NCTC12151_02653.

Subsystem: One carbon pool by folate